Pathway: Pantothenate and CoA biosynthesis - Pseudomonas asturiensis
KEGG pathway past00770
Organism: Pseudomonas asturiensis (Prokaryotes > Bacteria > other Gammaproteobacteria > Pseudomonas)
Genes are placed on KEGG's reference pathway by orthology. The organism may not use every step.
Class: Metabolism > Metabolism of cofactors and vitamins

Pantothenate biosynthesis, valine/L-aspartate => pantothenate (module M00119, complete in this genome)
1) L-Valine <=> 3-Methyl-2-oxobutanoic acid. L-Valine + 2-Oxoglutarate <=> 3-Methyl-2-oxobutanoic acid + L-Glutamate (R01214, EC 2.6.1.42). Catalysed by branched-chain amino acid aminotransferase: N015_06425.
2) 3-Methyl-2-oxobutanoic acid => 2-Dehydropantoate. 5,10-Methylenetetrahydrofolate + 3-Methyl-2-oxobutanoic acid + H2O <=> Tetrahydrofolate + 2-Dehydropantoate (R01226, EC 2.1.2.11). Catalysed by 3-methyl-2-oxobutanoate hydroxymethyltransferase: panB (N015_05045).
3) 2-Dehydropantoate <=> (R)-Pantoate. (R)-Pantoate + NADP+ <=> 2-Dehydropantoate + NADPH + H+ (R02472, EC 1.1.1.169). Catalysed by 2-dehydropantoate 2-reductase: N015_10325, N015_16535, N015_21735.
4) New starting compound: L-Aspartate => beta-Alanine. L-Aspartate <=> beta-Alanine + CO2 (R00489, EC 4.1.1.11). Catalysed by aspartate 1-decarboxylase: N015_05035.
5) (R)-Pantoate + beta-Alanine => Pantothenate. ATP + (R)-Pantoate + beta-Alanine <=> AMP + Diphosphate + Pantothenate (R02473, EC 6.3.2.1). Catalysed by pantoate--beta-alanine ligase: N015_05040.

Coenzyme A biosynthesis, pantothenate => CoA (module M00120, complete in this genome)
1) Pantothenate => D-4'-Phosphopantothenate. ATP + Pantothenate <=> ADP + D-4'-Phosphopantothenate (R03018, EC 2.7.1.33). Catalysed by type III pantothenate kinase: N015_23745.
2) D-4'-Phosphopantothenate => (R)-4'-Phosphopantothenoyl-L-cysteine. CTP + D-4'-Phosphopantothenate + L-Cysteine <=> CMP + Diphosphate + (R)-4'-Phosphopantothenoyl-L-cysteine (R04231, EC 6.3.2.5). Catalysed by phosphopantothenoylcysteine decarboxylase / phosphopantothenate---cysteine ligase: coaBC (N015_00135).
3) (R)-4'-Phosphopantothenoyl-L-cysteine => Pantetheine 4'-phosphate. (R)-4'-Phosphopantothenoyl-L-cysteine <=> Pantetheine 4'-phosphate + CO2 (R03269, EC 4.1.1.36). Catalysed by phosphopantothenoylcysteine decarboxylase / phosphopantothenate---cysteine ligase: coaBC.
4) Pantetheine 4'-phosphate <=> Dephospho-CoA. ATP + Pantetheine 4'-phosphate <=> Diphosphate + Dephospho-CoA (R03035, EC 2.7.7.3). Catalysed by pantetheine-phosphate adenylyltransferase: coaD (N015_02725).
5) Dephospho-CoA => CoA. ATP + Dephospho-CoA <=> ADP + CoA (R00130, EC 2.7.1.24). Catalysed by dephospho-CoA kinase: N015_22325.

Further reactions
  3-Aminopropanal => beta-Alanine. 3-Aminopropanal + NAD+ + H2O <=> beta-Alanine + NADH + H+ (R00904, EC 1.2.1.3). Catalysed by aldehyde dehydrogenase (NAD+): N015_09985, N015_18405.
  Pantetheine 4'-phosphate <=> Dephospho-CoA. Dephospho-CoA + H2O <=> Pantetheine 4'-phosphate + AMP (R03036, EC 3.6.1.9). Catalysed by nucleoside triphosphate diphosphatase: mazG (N015_19520).
  Acyl-carrier protein => Pantetheine 4'-phosphate + Apo-[acyl-carrier protein]. Acyl-carrier protein + H2O <=> Pantetheine 4'-phosphate + Apo-[acyl-carrier protein] (R01623, EC 3.1.4.14). Catalysed by acyl carrier protein phosphodiesterase: N015_21535.
  Pyruvate => (S)-2-Acetolactate. (S)-2-Acetolactate + CO2 <=> 2 Pyruvate (R00226, EC 2.2.1.6). Catalysed by acetolactate synthase I/II/III large subunit: N015_05135, N015_14005; acetolactate synthase I/III small subunit: ilvN (N015_05140).
  (S)-2-Acetolactate => (R)-2,3-Dihydroxy-3-methylbutanoate. (R)-2,3-Dihydroxy-3-methylbutanoate + NADP+ <=> (S)-2-Acetolactate + NADPH + H+ (R04439, EC 1.1.1.86). Catalysed by ketol-acid reductoisomerase: ilvC (N015_05145).
  (R)-2,3-Dihydroxy-3-methylbutanoate => 3-Methyl-2-oxobutanoic acid. (R)-2,3-Dihydroxy-3-methylbutanoate <=> 3-Methyl-2-oxobutanoic acid + H2O (R04441, EC 4.2.1.9). Catalysed by dihydroxy-acid dehydratase: ilvD (N015_02685).
  3-Ureidopropionate => beta-Alanine. 3-Ureidopropionate + H2O <=> beta-Alanine + CO2 + Ammonia (R00905, EC 3.5.1.6). Catalysed by beta-ureidopropionase / N-carbamoyl-L-amino-acid hydrolase: N015_21045.
  Pantetheine => Pantetheine 4'-phosphate. ATP + Pantetheine <=> ADP + Pantetheine 4'-phosphate (R02971, EC 2.7.1.33). Catalysed by type III pantothenate kinase: N015_23745.
  N-((R)-Pantothenoyl)-L-cysteine => (R)-4'-Phosphopantothenoyl-L-cysteine. ATP + N-((R)-Pantothenoyl)-L-cysteine <=> ADP + (R)-4'-Phosphopantothenoyl-L-cysteine (R04391, EC 2.7.1.33). Catalysed by type III pantothenate kinase: N015_23745.

Compounds on the reference map, across all species
CoA; Pyruvate; L-Aspartate; Adenosine 3',5'-bisphosphate; L-Cysteine; beta-Alanine; Uracil; 3-Methyl-2-oxobutanoic acid; L-Valine; Acyl-carrier protein; 5,6-Dihydrouracil; (R)-Pantoate; Spermine; Pantetheine; Pantothenate; Dephospho-CoA; 2-Dehydropantoate; (R)-4-Dehydropantoate; (R)-3,3-Dimethylmalate; Pantetheine 4'-phosphate; 3-Ureidopropionate; D-4'-Phosphopantothenate; Apo-[acyl-carrier protein]; N-((R)-Pantothenoyl)-L-cysteine; (R)-2,3-Dihydroxy-3-methylbutanoate; (R)-4'-Phosphopantothenoyl-L-cysteine; 3-Aminopropanal; Pantothenol; (S)-2-Acetolactate; (R)-4-Phosphopantoate

Modules complete in this genome
  Valine/isoleucine biosynthesis, pyruvate => valine / 2-oxobutanoate => isoleucine (M00019)
  Pantothenate biosynthesis, valine/L-aspartate => pantothenate (M00119)
  Coenzyme A biosynthesis, pantothenate => CoA (M00120)

Related pathways
  Glycolysis / Gluconeogenesis; Pyrimidine metabolism; Alanine, aspartate and glutamate metabolism; Cysteine and methionine metabolism; Arginine and proline metabolism; beta-Alanine metabolism; Propanoate metabolism
